Amino acid metabolism > biosynthesis > pyruvate family > pyruvate-derived amino acids > leucine > isopropylmalate isomerase heterodimer > large subunit
Aegilops tauschii, MapMan bin assignment (PLAZA 5.0)

Identifier: 4.1.3.2.5.2.1
Parent bin: Amino acid metabolism > biosynthesis > pyruvate family > pyruvate-derived amino acids > leucine > isopropylmalate isomerase heterodimer

Genes assigned to this bin (1):
- AET6Gv20201500
